Organism: Thiosulfatimonas sediminis aks77, genome GCF_011398355.1 (Gammaproteobacteria); 3 of 18 orthologous groups of one pathway present.

- VirB1, Type IV secretion system lytic transglycosylase VirB1 (COG6031): HRR27_RS08595 (WP_173272817.1, 161 aa)
- VirB4, Type IV secretion system ATPase VirB4 (COG3451): HRR27_RS08545 (WP_173272797.1, 961 aa)
- VirD4, Type IV secretion/DNA transfer system ATPase VirD4/TraG/TraD (COG3505): HRR27_RS02430 (WP_173270406.1, 649 aa), HRR27_RS08585 (WP_173272813.1, 695 aa)
Not found in this genome: VirB2 (COG3838), VirB3 (COG3702), VirB5 (COG6032), VirB6 (COG3704), VirB7 (COG6033), VirB8 (COG3736), VirB9 (COG3504), VirB10 (COG2948), VirB11 (COG0630), VirD2 (COG3843), VirJ (COG3946), TraF (COG4959), TrbD (COG5268), TrbF (COG3701), TrbL (COG3846)

Pathway or system: Type IV secretion system.
